Organism: Zoysia japonica ssp. nagirizaki
Source: MapMan bin assignment (PLAZA 5.0)

H/ACA small nucleolar ribonucleoprotein (snoRNP) complex (9):
Zjn_sc00080.1.g00090.1.sm.mkhc, Zjn_sc00016.1.g02540.1.am.mk, Zjn_sc00012.1.g08410.1.am.mk, Zjn_sc00007.1.g12220.1.sm.mkhc, Zjn_sc00027.1.g05540.1.am.mkhc, Zjn_sc00096.1.g02410.1.sm.mk, Zjn_sc00016.1.g02550.1.am.mk, Zjn_sc00219.1.g00150.1.am.mkhc, Zjn_sc00044.1.g03060.1.sm.mk

Pseudouridine synthase (1):
Zjn_sc00002.1.g14100.1.sm.mkhc

MapMan bin: Protein biosynthesis > ribosome biogenesis > rRNA biosynthesis > post-transcriptional rRNA modification > pseudouridylation
Identifier: 17.1.1.2.2
Parent bin: Protein biosynthesis > ribosome biogenesis > rRNA biosynthesis > post-transcriptional rRNA modification
Child terms with annotated genes: Protein biosynthesis > ribosome biogenesis > rRNA biosynthesis > post-transcriptional rRNA modification > pseudouridylation > H/ACA small nucleolar ribonucleoprotein (snoRNP) rRNA pseudouridylation complex (9); Protein biosynthesis > ribosome biogenesis > rRNA biosynthesis > post-transcriptional rRNA modification > pseudouridylation > rRNA pseudouridine synthase (RsuA) (1)
